Organism: Anthoceros agrestis
Source: MapMan bin assignment (PLAZA 5.0)

Genes assigned to this bin (3):
- AagrBONN_evm.TU.Sc2ySwM_344.1187
- AagrBONN_evm.TU.Sc2ySwM_362.2881
- AagrBONN_evm.TU.Sc2ySwM_344.1829

MapMan bin: Nutrient uptake > nitrogen assimilation > glutamate deamination > glutamate dehydrogenase
Identifier: 25.1.5.1
Parent bin: Nutrient uptake > nitrogen assimilation > glutamate deamination
